Pathway: Novobiocin biosynthesis - Thermoactinomyces vulgaris
KEGG pathway tvu00401
Organism: Thermoactinomyces vulgaris (Prokaryotes > Bacteria > Bacilli > Thermoactinomyces)
Genes are placed on KEGG's reference pathway by orthology. The organism may not use every step.
Class: Metabolism > Biosynthesis of other secondary metabolites

## Reactions
  L-Tyrosine <=> 3-(4-Hydroxyphenyl)pyruvate. L-Tyrosine + 2-Oxoglutarate <=> 3-(4-Hydroxyphenyl)pyruvate + L-Glutamate (R00734, EC 2.6.1.1, 2.6.1.9). Catalysed by aspartate aminotransferase: AB849_011600; histidinol-phosphate aminotransferase: AB849_011915.
  Prephenate => 3-(4-Hydroxyphenyl)pyruvate. Prephenate + NAD+ <=> 3-(4-Hydroxyphenyl)pyruvate + CO2 + NADH + H+ (R01728, EC 1.3.1.12). Catalysed by prephenate dehydrogenase: AB849_011910.
